Ethanolamine degradation in Siphonobacter aquaeclarae

Class: Amine and polyamine degradation. Proteins placed by automatic annotation (unreviewed entries).

Member: ethanolamine ammonia-lyase (EC 4.3.1.7). Genes: eutB (SAMN04488090_0507, A0A1G9IJD4), eutC (SAMN04488090_0508, A0A1G9IJI5)
  ethanolamine = acetaldehyde + NH4(+) [RHEA:15313]
